Organism: Ananas comosus
Source: MapMan bin assignment (PLAZA 5.0)

Genes assigned to this bin (4):
Aco027599, Aco028556, Aco005163, Aco016152

MapMan bin: RNA processing > pre-mRNA splicing > U1/U2/U4/U5-associated Sm accessory ribonucleoprotein complex > component Sm-B
Identifier: 16.2.2.1
Parent bin: RNA processing > pre-mRNA splicing > U1/U2/U4/U5-associated Sm accessory ribonucleoprotein complex
